Redox homeostasis > ascorbate-based redox regulation > dehydroascorbate reductase (DHAR)
Coffea canephora, MapMan bin assignment (PLAZA 5.0)

Identifier: 10.5.3
Parent bin: Redox homeostasis > ascorbate-based redox regulation

Genes assigned to this bin (2):
- Cc02_g08510
- Cc07_g13580
